CTP biosynthesis via salvage pathway in Callosobruchus maculatus

Class: Pyrimidine metabolism. Proteins placed by automatic annotation (unreviewed entries).

Sub-pathway: CTP from cytidine
Step 1 of 3: uridine/cytidine kinase (EC 2.7.1.48). Genes: CALMAC_LOCUS20896 (A0A653DXX1)
  cytidine + ATP = CMP + ADP + H(+) [RHEA:24674]
  uridine + ATP = UMP + ADP + H(+) [RHEA:16825]
